Glutamate metabolism in Hymenobacter gelipurpurascens DSM 11116
Subsystem of EMBL GEMs Hymenobacter gelipurpurascens DSM 11116, a genome-scale metabolic model of Hymenobacter gelipurpurascens DSM 11116. It holds 6 reactions and 7 genes.
The model file names no subsystems; reactions are grouped by the subsystem or pathway that their identifiers have in BiGG, VMH, KEGG or MetaCyc, so a group may be only a fragment of its pathway.

reaction | equation | compartment | EC | gene rule | PMID
GLUNpp: Glutaminase | L-Glutamine + H2O → L-Glutamate + Ammonium | periplasm | 6.3.5.5 | WP_088843701.1 | -
GLNS: Glutamine synthetase | ATP + L-Glutamate + Ammonium → ADP + L-Glutamine + H+ + Phosphate | cytosol | 6.3.1.2 | WP_088841932.1 | -
GLUN: Glutaminase | L-Glutamine + H2O → L-Glutamate + Ammonium | cytosol | 6.3.5.5 | WP_088841916.1 | -
GLUDxi: Glutamate dehydrogenase  NAD | L-Glutamate + H2O + NAD+ → 2-Oxoglutarate + H+ + NADH + Ammonium | cytosol | 1.4.1.4 | WP_088845172.1 | -
GLUDy: Glutamate dehydrogenase (NADP) | L-Glutamate + H2O + NADP+ ⇌ 2-Oxoglutarate + H+ + NADPH + Ammonium | cytosol | 1.4.1.4 | WP_088845162.1 or WP_088845172.1 | -
GLUSy: Glutamate synthase (NADPH) | 2-Oxoglutarate + L-Glutamine + H+ + NADPH → 2 L-Glutamate + NADP+ | cytosol | 1.4.1.13 | WP_088842409.1 and WP_088842410.1 | -